# Protein homeostasis > ubiquitin-proteasome system > ubiquitin-fold protein conjugation > ubiquitin conjugation (ubiquitylation) > ubiquitin-ligase E3 activities > RING-domain E3 ligase activities

Organism: Oryza brachyantha
Source: MapMan bin assignment (PLAZA 5.0)

Protein homeostasis > ubiquitin-proteasome system > ubiquitin-fold protein conjugation > ubiquitin conjugation (ubiquitylation) > ubiquitin-ligase E3 activities > RING-domain E3 ligase activities > RING-C2-class E3 ligase (2):
LOC102707188 LOC102713894

Protein homeostasis > ubiquitin-proteasome system > ubiquitin-fold protein conjugation > ubiquitin conjugation (ubiquitylation) > ubiquitin-ligase E3 activities > RING-domain E3 ligase activities > E3 ubiquitin ligase (LOG2/LUL) (5):
- LOC102712788 (probable E3 ubiquitin-protein ligase LOG2)
- LOC102722534 (probable E3 ubiquitin-protein ligase LUL2)
- OB01G25580
- OB05G23440
- OB10G14020

Protein homeostasis > ubiquitin-proteasome system > ubiquitin-fold protein conjugation > ubiquitin conjugation (ubiquitylation) > ubiquitin-ligase E3 activities > RING-domain E3 ligase activities > RING-HC-class E3 ligase (32):
- LOC102716267 (uncharacterized LOC102716267)
- OB01G41060
- LOC102711516 (E3 ubiquitin ligase rnf-5-like)
- LOC102722883 (uncharacterized LOC102722883)
- OB03G22380
- LOC102717412 (uncharacterized LOC102717412)
- LOC102716741 (E3 ubiquitin-protein ligase RGLG3-like)
- OB06G11690
- LOC102711423 (E3 ubiquitin-protein ligase BRE1-like 1)
- LOC102701785 (E3 ubiquitin-protein ligase RGLG2)
- LOC102715070 (E3 ubiquitin-protein ligase AIRP2-like)
- LOC102718183 (E3 ubiquitin-protein ligase RGLG2)
- LOC102707420 (probable E3 ubiquitin-protein ligase XBOS35)
- OB10G21870
- LOC102721095 (E3 ubiquitin-protein ligase AIRP2-like)
- LOC102720615 (probable E3 ubiquitin-protein ligase XBOS34)
- OB03G15780
- LOC102712488 (E3 ubiquitin-protein ligase RNF5-like)
- LOC102719289 (E3 ubiquitin-protein ligase RMA1H1-like)
- LOC102705365 (E3 ubiquitin-protein ligase RGLG4-like)
- LOC102702973 (E3 ubiquitin-protein ligase AIRP2-like)
- OB02G32840
- OB12G17660
- LOC102707979 (E3 ubiquitin-protein ligase AIRP2-like)
- LOC102720117 (probable E3 ubiquitin-protein ligase XBOS32)
- OB09G26540
- LOC102716869 (E3 ubiquitin-protein ligase XB3)
- LOC102707584 (E3 ubiquitin-protein ligase AIRP2-like)
- LOC102714571 (E3 ubiquitin-protein ligase SP1)
- OB10G22450
- LOC102706131 (probable E3 ubiquitin-protein ligase XBOS33)
- OB05G27390

Protein homeostasis > ubiquitin-proteasome system > ubiquitin-fold protein conjugation > ubiquitin conjugation (ubiquitylation) > ubiquitin-ligase E3 activities > RING-domain E3 ligase activities > RING-H2-class ligase activities (82):
- LOC102699659 (RING-H2 finger protein ATL1-like)
- LOC102700135 (probable E3 ubiquitin-protein ligase HIP1)
- LOC102701000 (uncharacterized RING finger protein P32A8.03c-like)
- LOC102701929 (uncharacterized LOC102701929)
- LOC102702931 (E3 ubiquitin-protein ligase At1g12760-like)
- LOC102703213 (E3 ubiquitin-protein ligase MBR2-like)
- LOC102703847 (E3 ubiquitin-protein ligase BIG BROTHER)
- LOC102703999 (E3 ubiquitin-protein ligase RING1-like)
- LOC102704502 (E3 ubiquitin-protein ligase SIRP1-like)
- LOC102704607 (E3 ubiquitin-protein ligase RLIM-like)
- LOC102705310 (RING-H2 finger protein ATL66)
- LOC102705427 (RING-H2 finger protein ATL68-like)
- LOC102706754 (E3 ubiquitin-protein ligase SIRP1)
- LOC102706834 (RING-H2 finger protein ATL72-like)
- LOC102708163 (NEP1-interacting protein-like 2)
- LOC102708872 (E3 ubiquitin-protein ligase RING1-like)
- LOC102709835 (probable E3 ubiquitin-protein ligase HIP1)
- LOC102709842 (E3 ubiquitin-protein ligase At1g63170-like)
- LOC102710103 (E3 ubiquitin-protein ligase RDUF2-like)
- LOC102710434 (E3 ubiquitin-protein ligase At1g63170-like)
- LOC102711060 (brassinosteroid-responsive RING protein 1-like)
- LOC102711709 (RING-H2 finger protein ATL46-like)
- LOC102711955 (probable E3 ubiquitin-protein ligase RHC1A)
- LOC102712074 (probable E3 ubiquitin-protein ligase RHG1A)
- LOC102712693 (uncharacterized LOC102712693)
- LOC102712865 (probable E3 ubiquitin-protein ligase RHC1A)
- LOC102714224 (E3 ubiquitin-protein ligase At1g12760-like)
- LOC102714543 (E3 ubiquitin-protein ligase SIRP1-like)
- LOC102714556 (E3 ubiquitin-protein ligase ATL6-like)
- LOC102715154 (uncharacterized LOC102715154)
- LOC102715234 (E3 ubiquitin-protein ligase BIG BROTHER)
- LOC102717404 (RING-H2 finger protein ATL58-like)
- LOC102717407 (E3 ubiquitin-protein ligase At1g63170-like)
- LOC102717606 (RING-H2 finger protein ATL2-like)
- LOC102719824 (E3 ubiquitin-protein ligase RFI2-like)
- LOC102719894 (E3 ubiquitin-protein ligase ATL31-like)
- LOC102719898 (E3 ubiquitin-protein ligase RFI2-like)
- LOC102720053 (uncharacterized LOC102720053)
- LOC102720208 (RING-H2 finger protein ATL46-like)
- LOC102720795 (E3 ubiquitin-protein ligase RFI2-like)
- LOC102722578 (probable E3 ubiquitin-protein ligase ZFP1)
- LOC102722717 (probable E3 ubiquitin-protein ligase ZFP1)
- LOC102722902 (E3 ubiquitin-protein ligase MBR2-like)
- LOC102723062 (NEP1-interacting protein-like 1)
- LOC107303706 (BRAP2 RING ZnF UBP domain-containing protein 2)
- OB01G17200
- OB01G17210
- OB01G20910
- OB01G54700
- OB02G15610
- OB02G28370
- OB02G28840
- OB02G28850
- OB02G35050
- OB02G35800
- OB02G38660
- OB02G39220
- OB02G40190
- OB02G42250
- OB02G45350
- OB04G30390
- OB04G34340
- OB05G10720
- OB05G14160
- OB05G35730
- OB06G10110
- OB06G11510
- OB06G18000
- OB06G25190
- OB06G33560
- OB07G19620
- OB07G20230
- OB07G20500
- OB08G23920
- OB08G29500
- OB08G29650
- OB09G19970
- OB09G24210
- OB09G24730
- OB10G24560
- OB12G11180
- OB12G12970

Protein homeostasis > ubiquitin-proteasome system > ubiquitin-fold protein conjugation > ubiquitin conjugation (ubiquitylation) > ubiquitin-ligase E3 activities > RING-domain E3 ligase activities > RING-v-class E3 ligase (11):
LOC102702322, LOC102702790, LOC102704395, LOC102711074, LOC102711268, LOC102716494, LOC102716520, LOC102716758, LOC102719386, OB01G48930, OB11G24540

Protein homeostasis > ubiquitin-proteasome system > ubiquitin-fold protein conjugation > ubiquitin conjugation (ubiquitylation) > ubiquitin-ligase E3 activities > RING-domain E3 ligase activities > E3 ubiquitin ligase (SINA) (7):
LOC102704107 OB0071G10090 OB05G17380 LOC102714901 LOC102707930 OB06G22780 OB07G30440

Protein homeostasis > ubiquitin-proteasome system > ubiquitin-fold protein conjugation > ubiquitin conjugation (ubiquitylation) > ubiquitin-ligase E3 activities > RING-domain E3 ligase activities > E3 ubiquitin ligase (DA2) (3):
LOC102708249 OB06G30840 OB02G19240

Protein homeostasis > ubiquitin-proteasome system > ubiquitin-fold protein conjugation > ubiquitin conjugation (ubiquitylation) > ubiquitin-ligase E3 activities > RING-domain E3 ligase activities > E3 ubiquitin ligase (PIR) (3):
- LOC102700456 (MND1-interacting protein 1)
- OB0098G10020
- OB05G12730

Protein homeostasis > ubiquitin-proteasome system > ubiquitin-fold protein conjugation > ubiquitin conjugation (ubiquitylation) > ubiquitin-ligase E3 activities > RING-domain E3 ligase activities > E3 ubiquitin ligase (FLY) (1):
OB07G21310

Identifier: 19.2.2.1.4.3
Parent bin: Protein homeostasis > ubiquitin-proteasome system > ubiquitin-fold protein conjugation > ubiquitin conjugation (ubiquitylation) > ubiquitin-ligase E3 activities
Child terms with annotated genes: Protein homeostasis > ubiquitin-proteasome system > ubiquitin-fold protein conjugation > ubiquitin conjugation (ubiquitylation) > ubiquitin-ligase E3 activities > RING-domain E3 ligase activities > RING-C2-class E3 ligase (2); Protein homeostasis > ubiquitin-proteasome system > ubiquitin-fold protein conjugation > ubiquitin conjugation (ubiquitylation) > ubiquitin-ligase E3 activities > RING-domain E3 ligase activities > E3 ubiquitin ligase (LOG2/LUL) (5); Protein homeostasis > ubiquitin-proteasome system > ubiquitin-fold protein conjugation > ubiquitin conjugation (ubiquitylation) > ubiquitin-ligase E3 activities > RING-domain E3 ligase activities > RING-HC-class E3 ligase (32); Protein homeostasis > ubiquitin-proteasome system > ubiquitin-fold protein conjugation > ubiquitin conjugation (ubiquitylation) > ubiquitin-ligase E3 activities > RING-domain E3 ligase activities > RING-H2-class ligase activities (82); Protein homeostasis > ubiquitin-proteasome system > ubiquitin-fold protein conjugation > ubiquitin conjugation (ubiquitylation) > ubiquitin-ligase E3 activities > RING-domain E3 ligase activities > RING-v-class E3 ligase (11); Protein homeostasis > ubiquitin-proteasome system > ubiquitin-fold protein conjugation > ubiquitin conjugation (ubiquitylation) > ubiquitin-ligase E3 activities > RING-domain E3 ligase activities > E3 ubiquitin ligase (SINA) (7); Protein homeostasis > ubiquitin-proteasome system > ubiquitin-fold protein conjugation > ubiquitin conjugation (ubiquitylation) > ubiquitin-ligase E3 activities > RING-domain E3 ligase activities > E3 ubiquitin ligase (DA2) (3); Protein homeostasis > ubiquitin-proteasome system > ubiquitin-fold protein conjugation > ubiquitin conjugation (ubiquitylation) > ubiquitin-ligase E3 activities > RING-domain E3 ligase activities > E3 ubiquitin ligase (PIR) (3); Protein homeostasis > ubiquitin-proteasome system > ubiquitin-fold protein conjugation > ubiquitin conjugation (ubiquitylation) > ubiquitin-ligase E3 activities > RING-domain E3 ligase activities > E3 ubiquitin ligase (FLY) (1)
